EMBL GEMs Tatlockia micdadei ATCC 33218: Nitrogen metabolism
Organism: Tatlockia micdadei ATCC 33218
5 reactions and 5 genes.
The model file names no subsystems; reactions are grouped by the subsystem or pathway that their identifiers have in BiGG, VMH, KEGG or MetaCyc, so a group may be only a fragment of its pathway.

1. Agmatine deaminase, EC 3.5.3.12
   Agmatine + H2O → H+ + Ammonium + N-Carbamoylputrescine  (cytosol)

2. N-carbamoylputrescine amidohydrolase
   2 H+ + 2 H2O + N-Carbamoylputrescine → Bicarbonate + Ammonium + Putrescine  (cytosol)
   Genes: WP_045098712.1

3. GLYCL 2, EC 2.1.2.10
   CO2 + 5,10-Methylenetetrahydrofolate + NADH + Ammonium → Glycine + NAD+ + 5,6,7,8-Tetrahydrofolate  (cytosol)
   Genes: WP_045100319.1

4. Carboxylic acid dissociation
   CO2 + H2O ⇌ Carbonic acid  (cytosol)
   Genes: WP_045099007.1 or WP_045099915.1

5. Nitric Oxide reductase (cytochrome b) periplasmic
   Menaquinol 8 [cytosol] + 2 Nitric oxide [periplasm] → Menaquinone 8 [cytosol] + H2O [periplasm] + Nitrous oxide [periplasm]
   Genes: WP_045099243.1